A KEGG organism pathway
Organism: Ligilactobacillus faecis (Prokaryotes > Bacteria > Bacilli > Ligilactobacillus)
The steps and any description are KEGG's general ones. This genome's genes are matched to them by orthology.

Reactions:
Ammonia => L-Glutamine. ATP + L-Glutamate + Ammonia <=> ADP + Orthophosphate + L-Glutamine (R00253, EC 6.3.1.2). Catalysed by glutamine synthetase: glnA (QFX10_09380).
L-Glutamate <=> Ammonia. L-Glutamate + NADP+ + H2O <=> 2-Oxoglutarate + Ammonia + NADPH + H+ (R00248, EC 1.4.1.4). Catalysed by glutamate dehydrogenase (NADP+): gdhA (QFX10_01315).

This pathway is Nitrogen metabolism - Ligilactobacillus faecis.
KEGG pathway lfd00910
Class: Metabolism > Energy metabolism

The biological process of the nitrogen cycle is a complex interplay among different microorganisms catalyzing different reactions, where nitrogen is found in various oxidation states ranging from +5 in nitrate to -3 in ammonia. The core nitrogen cycle involves four reduction pathways and two oxidation pathways. Nitrogen fixation is the process of reducing atmospheric molecular nitrogen to ammonia, a biologically useful reduced form incorporated into amino acids and other vital compounds. The ability of fixing atmospheric nitrogen by the nitrogenase enzyme complex is present in restricted prokaryotes (diazotrophs). The other reduction pathways are assimilatory nitrate reduction and dissimilatory nitrate reduction both for conversion to ammonia, and denitrification. Denitrification is a respiration in which nitrate or nitrite is reduced as a terminal electron acceptor under low oxygen or anoxic conditions, producing gaseous nitrogen compounds (N2, NO and N2O) to the atmosphere. The two oxidation pathways are nitrification and anaerobic ammonium oxidation (anammox). Nitrification is the oxidation of ammonia (NH3) with oxygen into nitrite followed by the oxidation of nitrite into nitrate. The first step is performed by ammonia-oxidizing microorganisms (e.g., Nitrosomonas and Nitrosococcus) and the second step by nitrite-oxidizing microorganisms (e.g., Nitrobacter). Anammox is a biochemical process of oxidizing ammonium (NH4+) into dinitrogen gas (N2) using nitrite as an electron acceptor. It occurs in the anammoxosome, a membrane bound compartment inside the cytoplasm, of anammox bacteria (e.g., Planctomycetes).
